Trehalose biosynthesis in Microvirga flocculans

Class: Glycan biosynthesis. Proteins placed by automatic annotation (unreviewed entries).

Member: trehalose-phosphatase (EC 3.1.3.12). Genes: GGR34_002346 (A0A7W6IG42)
  alpha,alpha-trehalose 6-phosphate + H2O = alpha,alpha-trehalose + phosphate [RHEA:23420]
